EMBL GEMs Oceanospirillum linum ATCC 11336: Membrane bioenergetics
Organism: Oceanospirillum linum ATCC 11336
4 reactions and 2 genes.
The model file names no subsystems; reactions are grouped by the subsystem or pathway that their identifiers have in BiGG, VMH, KEGG or MetaCyc, so a group may be only a fragment of its pathway.

1. FMN reductase  NADPH dependent
   FMN + H+ + NADPH -> NADP+ + Flavin mononucleotide reduced  (cytosol)
   Genes: WP_078320360.1

2. Menauinol oxidase  72 protons
   4 H+ [cytosol] + 0.5 O2 [cytosol] + Menaquinol 7 [cytosol] -> H2O [cytosol] + 4 H+ [extracellular space] + Menaquinone 7 [cytosol]

3. NADH dehydrogenase  Menaquinone 7  no proton
   H+ + NADH + Menaquinone 7 -> NAD+ + Menaquinol 7  (cytosol)
   Genes: WP_078320559.1

4. Nitrate reductase
   2 H+ [cytosol] + Nitrate [cytosol] + Menaquinol 7 [cytosol] -> H2O [cytosol] + Nitrite [cytosol] + 2 H+ [extracellular space] + Menaquinone 7 [cytosol]